Biosynthesis of antibiotics in Kluyveromyces lactis (part 2 of 2)
Subsystem of Kluyveromyces_lactis (Yeast-Species-GEMs, models), a genome-scale metabolic model of Kluyveromyces lactis. It holds 275 reactions and 210 genes.

reaction | equation | compartment | EC | gene rule | PMID
r_0832: oxoglutarate dehydrogenase (lipoamide) | 2-oxoglutarate + H+ + lipoamide -> CO2 + S(8)-succinyldihydrolipoamide | mitochondrion | 1.2.4.2, 1.8.1.4, 2.3.1.61 | KGD2 [Q6CQK0_KLULA] and LPD1 [Q6CR80_KLULA] and KGD1 [Q6CLA7_KLULA] | -
r_0831: oxoglutarate dehydrogenase (dihydrolipoamide S-succinyltransferase) | CoA + S(8)-succinyldihydrolipoamide -> dihydrolipoamide + succinyl-CoA | mitochondrion | 1.2.4.2, 1.8.1.4, 2.3.1.61 | KGD2 [Q6CQK0_KLULA] and LPD1 [Q6CR80_KLULA] and KGD1 [Q6CLA7_KLULA] | -
r_0505: glycine-cleavage complex (lipoamide) | dihydrolipoamide + NAD -> H+ + lipoamide + NADH | mitochondrion | 1.2.4.2, 1.4.4.2, 1.8.1.4, 2.1.2.10, 2.3.1.61 | (GCV3 [Q6CY31_KLULA] and GCV1 [Q6CW56_KLULA] and LPD1 [Q6CR80_KLULA] and GCV2 [Q6CR09_KLULA]) or (KGD2 [Q6CQK0_KLULA] and LPD1 [Q6CR80_KLULA] and KGD1 [Q6CLA7_KLULA]) | -
r_0504: glycine-cleavage complex (lipoamide) | H+ + L-glycine + lipoamide -> CO2 + S(8)-aminomethyldihydrolipoamide | mitochondrion | 1.4.4.2, 1.8.1.4, 2.1.2.10 | GCV3 [Q6CY31_KLULA] and GCV1 [Q6CW56_KLULA] and LPD1 [Q6CR80_KLULA] and GCV2 [Q6CR09_KLULA] | -
r_0509: glycine-cleavage system (lipoamide) | S(8)-aminomethyldihydrolipoamide + THF -> 5,10-methylenetetrahydrofolate + ammonium + dihydrolipoamide | mitochondrion | 1.4.4.2, 1.8.1.4, 2.1.2.10 | GCV3 [Q6CY31_KLULA] and GCV1 [Q6CW56_KLULA] and LPD1 [Q6CR80_KLULA] and GCV2 [Q6CR09_KLULA] | -
r_0503: glycine hydroxymethyltransferase | L-serine + THF <-> 5,10-methylenetetrahydrofolate + H2O + L-glycine | mitochondrion | 2.1.2.1 | SHM1 [GLYM_KLULA] | -
r_0501: glycine cleavage system | L-glycine + NAD + THF -> 5,10-methylenetetrahydrofolate + ammonium + CO2 + NADH | mitochondrion | 1.4.4.2, 1.8.1.4, 2.1.2.10 | GCV3 [Q6CY31_KLULA] and GCV1 [Q6CW56_KLULA] and LPD1 [Q6CR80_KLULA] and GCV2 [Q6CR09_KLULA] | -
r_0506: glycine-cleavage complex (lipoylprotein) | H+ + L-glycine + lipoylprotein -> CO2 + S(8)-aminomethyldihydrolipoylprotein | mitochondrion | 1.4.4.2, 1.8.1.4, 2.1.2.10 | GCV3 [Q6CY31_KLULA] and GCV1 [Q6CW56_KLULA] and LPD1 [Q6CR80_KLULA] and GCV2 [Q6CR09_KLULA] | -
r_0507: glycine-cleavage complex (lipoylprotein) | S(8)-aminomethyldihydrolipoylprotein + THF -> 5,10-methylenetetrahydrofolate + ammonium + dihydrolipoylprotein | mitochondrion | 1.4.4.2, 1.8.1.4, 2.1.2.10 | GCV3 [Q6CY31_KLULA] and GCV1 [Q6CW56_KLULA] and LPD1 [Q6CR80_KLULA] and GCV2 [Q6CR09_KLULA] | -
r_0508: glycine-cleavage complex (lipoylprotein) | dihydrolipoylprotein + NAD -> H+ + lipoylprotein + NADH | mitochondrion | 1.4.4.2, 1.8.1.4, 2.1.2.10 | GCV3 [Q6CY31_KLULA] and GCV1 [Q6CW56_KLULA] and LPD1 [Q6CR80_KLULA] and GCV2 [Q6CR09_KLULA] | -
r_1022: succinate-CoA ligase (ADP-forming) | ADP + phosphate + succinyl-CoA -> ATP + CoA + succinate | mitochondrion | 6.2.1.5 | LSC2 [Q6CXU7_KLULA] and LSC1 [Q6CPP8_KLULA] | -
r_1021: succinate dehydrogenase (ubiquinone-6) | succinate + ubiquinone-6 <-> fumarate + ubiquinol-6 | mitochondrion | 1.3.5.1 | (KLLA0_D18117g [Q6CQC7_KLULA] and YJL045W and SDH3 [Q6CNJ3_KLULA] and SDH2 [Q6CQ12_KLULA]) or (KLLA0_D18117g [Q6CQC7_KLULA] and SDH3 [Q6CNJ3_KLULA] and SDH1 [F2Z614_KLULA] and SDH2 [Q6CQ12_KLULA]) or (SHH4 [YLR164W] and YJL045W and SDH3 [Q6CNJ3_KLULA] and SDH2 [Q6CQ12_KLULA]) | -
r_0451: fumarase | fumarate + H2O <-> (S)-malate | mitochondrion | 4.2.1.2 | FUM1 [Q6CSH7_KLULA] | -
r_0713: malate dehydrogenase | (S)-malate + NAD <-> H+ + NADH + oxaloacetate | mitochondrion | 1.1.1.37 | MDH1 [Q6CIK3_KLULA] | -
r_0028: 2-methylcitrate synthase | H2O + oxaloacetate + propionyl-CoA -> 2-methylcitrate + CoA + H+ | mitochondrion | 2.3.3.1 | CIT3 [Q6CN97_KLULA] | -
r_1088: valine transaminase, mitochondiral | 2-oxoglutarate + L-valine <-> 3-methyl-2-oxobutanoate + L-glutamate | mitochondrion | 2.6.1.42 | BAT1 [Q6CX88_KLULA] | -
r_0818: ornithine transacetylase | L-glutamate + N(2)-acetyl-L-ornithine -> N-acetyl-L-glutamate + ornithine | mitochondrion | 2.3.1.1, 2.3.1.35 | ARG7 [ARGJ_KLULA] | -
r_1838: homocitrate synthase | 2-oxoglutarate + acetyl-CoA + H2O -> CoA + H+ + homocitrate | mitochondrion | 2.3.3.14 | KLLA0_E23695g [Q6CM17_KLULA] or LYS20 [YDL182W] | -
r_0027: 2-methylcitrate dehydratase | homocitrate <-> but-1-ene-1,2,4-tricarboxylic acid + H2O | mitochondrion | 4.2.1.36 | LYS4 [LYS4_KLULA] | -
r_0542: homoacontinate hydratase | but-1-ene-1,2,4-tricarboxylic acid + H2O <-> homoisocitrate | mitochondrion | 4.2.1.36 | ACO2 [Q6CSW5_KLULA] or LYS4 [LYS4_KLULA] | -
r_0545: homoisocitrate dehydrogenase | homoisocitrate + NAD -> 2-oxoadipic acid + CO2 + H+ + NADH | mitochondrion | 1.1.1.87 | LYS12 [Q6CP13_KLULA] | -
r_2131: isocitrate dehydrogenase | isocitrate + NADP(+) -> 2-oxoglutarate + CO2 + NADPH | mitochondrion | 1.1.1.42 | IDP1 [Q6CKA1_KLULA] | -
r_0178: aldehyde dehydrogenase (indole-3-acetaldehyde, NADP) | H2O + indol-3-ylacetaldehyde + NADP(+) -> 2 H+ + indole-3-acetate + NADPH | mitochondrion | 1.2.1.5 | ALD5 [Q6CU43_KLULA] or ALD4 [YOR374W] | -
r_0097: acetolactate synthase | H+ + 2 pyruvate -> 2-acetyllactic acid + CO2 | mitochondrion | 2.2.1.6 | (ILV6 [Q6CKA0_KLULA] and ILV2 [Q6CVE8_KLULA]) or ILV2 [Q6CVE8_KLULA] | -
r_0096: acetohydroxy acid isomeroreductase | 2-acetyllactic acid + H+ + NADPH -> (R)-2,3-dihydroxy-3-methylbutanoate + NADP(+) | mitochondrion | 1.1.1.86 | ILV5 [Q6CY71_KLULA] | -
r_0352: dihydroxy-acid dehydratase (2,3-dihydroxy-3-methylbutanoate) | (R)-2,3-dihydroxy-3-methylbutanoate -> 3-methyl-2-oxobutanoate + H2O | mitochondrion | 4.2.1.9 | ILV3 [Q6CJ26_KLULA] | -
r_0100: acetyl-CoA C-acyltransferase (palmitoyl-CoA) | 3-oxooctadecanoyl-CoA + CoA -> acetyl-CoA + palmitoyl-CoA | peroxisome | 2.3.1.16 | POT1 [Q6CKG4_KLULA] | -
r_0301: citrate synthase, peroxisomal | acetyl-CoA + H2O + oxaloacetate -> citrate + CoA + H+ | peroxisome | 2.3.3.16 | CIT2 [YCR005C] | -
r_0101: acetyl-CoA C-acyltransferase (tetracosanoyl-CoA) | 3-oxohexacosanoyl-CoA + CoA -> acetyl-CoA + tetracosanoyl-CoA | peroxisome | 2.3.1.16 | POT1 [Q6CKG4_KLULA] | -
r_0102: acetyl-CoA C-acyltransferase (myristoyl-CoA) | 3-oxopalmitoyl-CoA + CoA -> acetyl-CoA + myristoyl-CoA | peroxisome | 2.3.1.16 | POT1 [Q6CKG4_KLULA] | -
r_0105: acetyl-CoA C-acyltransferase (lauroyl-CoA) | 3-oxotetradecanoyl-CoA + CoA -> acetyl-CoA + lauroyl-CoA | peroxisome | 2.3.1.16 | POT1 [Q6CKG4_KLULA] | -
r_0106: acetyl-CoA C-acyltransferase (octanoyl-CoA) | 3-oxodecanoyl-CoA + CoA -> acetyl-CoA + octanoyl-CoA | peroxisome | 2.3.1.16 | POT1 [Q6CKG4_KLULA] | -
r_0107: acetyl-CoA C-acyltransferase (decanoyl-CoA) | 3-oxolauroyl-CoA + CoA -> acetyl-CoA + decanoyl-CoA | peroxisome | 2.3.1.16 | POT1 [Q6CKG4_KLULA] | -
r_0114: acetyl-CoA synthetase nuclear | acetate + ATP + CoA -> acetyl-CoA + AMP + diphosphate | nucleus | 6.2.1.1 | ACS2 [YLR153C] | -
r_0543: homocitrate synthase | 2-oxoglutarate + acetyl-CoA + H2O -> CoA + H+ + homocitrate | nucleus | 2.3.3.14 | KLLA0_E23695g [Q6CM17_KLULA] or LYS20 [YDL182W] | -
r_0143: adenosine monophosphate deaminase | AMP + H+ + H2O -> ammonium + IMP | cytoplasm | 3.5.4.6 | KLLA0_D06171g [Q6CRV2_KLULA] | -
r_0148: adenylate kinase | AMP + ATP -> 2 ADP | cytoplasm | 2.7.4.3 | FAP7 [Q6CR25_KLULA] or ADK1 [KAD2_KLULA] | -
r_0152: adenylosuccinate lyase | adenylo-succinate <-> AMP + fumarate | cytoplasm | 4.3.2.2 | ADE13 [Q6CVC0_KLULA] | -
r_0207: argininosuccinate lyase | (N(omega)-L-arginino)succinic acid <-> fumarate + L-arginine | cytoplasm | 4.3.2.1 | ARG4 [YHR018C] | -
r_0452: fumarase, cytoplasmic | fumarate + H2O <-> (S)-malate | cytoplasm | 4.2.1.2 | FUM1 [Q6CSH7_KLULA] | -
r_0206: arginase | H2O + L-arginine -> ornithine + urea | cytoplasm | 3.5.3.1 | CAR1 [ARGI_KLULA] | -
r_0816: ornithine carbamoyltransferase | carbamoyl phosphate + ornithine -> H+ + L-citrulline + phosphate | cytoplasm | 2.1.3.3 | ARG3 [Q6CK14_KLULA] | -
r_0208: argininosuccinate synthase | ATP + L-aspartate + L-citrulline <-> (N(omega)-L-arginino)succinic acid + AMP + diphosphate + H+ | cytoplasm | 6.3.4.5 | ARG1 [Q6CUL2_KLULA] | -
r_0817: ornithine decarboxylase | H+ + ornithine -> CO2 + putrescine | cytoplasm | 4.1.1.17 | SPE1 [Q6CWN8_KLULA] | -
r_0165: mitochondrial alcohol dehydrogenase | acetaldehyde + H+ + NADH -> ethanol + NAD | mitochondrion | 1.1.1.1 | ADH4 [Q6CSM4_KLULA] or ADH3 [ADH2_KLULA] | -
r_0167: aldehyde dehydrogenase (2-methylbutanol, NAD) | 2-methylbutanal + H+ + NADH -> 2-methylbutanol + NAD | mitochondrion | 1.1.1.1 | ADH4 [Q6CSM4_KLULA] or ADH3 [ADH2_KLULA] | -
r_0169: aldehyde dehydrogenase (2-phenylethanol, NAD) | H+ + NADH + phenylacetaldehyde -> 2-phenylethanol + NAD | cytoplasm | 1.1.1.-, 1.1.1.1, 1.1.1.284 | ADH5 [YBR145W] or SFA1 [Q6CR27_KLULA] or ADH1 [YOL086C] | -
r_0170: aldehyde dehydrogenase (2-phenylethanol, NAD) | H+ + NADH + phenylacetaldehyde -> 2-phenylethanol + NAD | mitochondrion | 1.1.1.1 | ADH4 [Q6CSM4_KLULA] or ADH3 [ADH2_KLULA] | -
r_0171: aldehyde dehydrogenase (2-phenylethanol, NADP) | H+ + NADPH + phenylacetaldehyde -> 2-phenylethanol + NADP(+) | cytoplasm | 1.1.1.2 | KLLA0_E19889g [Q6CMI8_KLULA] or ADH6 [YMR318C] | -
r_0174: aldehyde dehydrogenase (acetylaldehyde, NAD) | acetaldehyde + H2O + NAD -> acetate + 2 H+ + NADH | mitochondrion | 1.2.1.5 | ALD4 [YOR374W] | -
r_0176: aldehyde dehydrogenase (indole-3-acetaldehyde, NAD) | H2O + indol-3-ylacetaldehyde + NAD -> 2 H+ + indole-3-acetate + NADH | mitochondrion | 1.2.1.5 | ALD4 [YOR374W] | -
r_0180: aldehyde dehydrogenase (isoamyl alcohol, NAD) | 3-methylbutanal + H+ + NADH -> isoamylol + NAD | mitochondrion | 1.1.1.1 | ADH4 [Q6CSM4_KLULA] or ADH3 [ADH2_KLULA] | -
r_0183: aldehyde dehydrogenase (isobutyl alcohol, NAD) | H+ + isobutyraldehyde + NADH -> isobutanol + NAD | mitochondrion | 1.1.1.1 | ADH4 [Q6CSM4_KLULA] or ADH3 [ADH2_KLULA] | -
r_0187: aldehyde dehydrogenase (tryptophol, NAD) | H+ + indol-3-ylacetaldehyde + NADH -> NAD + tryptophol | mitochondrion | 1.1.1.1 | ADH4 [Q6CSM4_KLULA] or ADH3 [ADH2_KLULA] | -
r_0201: Aminobutyraldehyde dehydrogenase | 4-aminobutanal + H2O + NAD -> gamma-aminobutyrate + 2 H+ + NADH | mitochondrion | 1.2.1.5 | ALD4 [YOR374W] | -
r_0215: aspartate kinase | ATP + L-aspartate -> 4-phospho-L-aspartate + ADP | cytoplasm | 2.7.2.4 | HOM3 [Q6CID1_KLULA] | -
r_0219: aspartate-semialdehyde dehydrogenase | 4-phospho-L-aspartate + H+ + NADPH -> L-aspartate 4-semialdehyde + NADP(+) + phosphate | cytoplasm | 1.2.1.11 | HOM2 [Q6CQJ0_KLULA] | -
r_0546: homoserine dehydrogenase (NADH) | H+ + L-aspartate 4-semialdehyde + NADH -> L-homoserine + NAD | cytoplasm | 1.1.1.3 | HOM6 [Q6CWI3_KLULA] | -
r_0547: homoserine dehydrogenase (NADP) | H+ + L-aspartate 4-semialdehyde + NADPH -> L-homoserine + NADP(+) | cytoplasm | 1.1.1.3 | HOM6 [Q6CWI3_KLULA] | -
r_0238: C-4 methyl sterol oxidase | 4alpha-methylzymosterol + H+ + NADPH + oxygen -> H2O + NADP(+) + zymosterol intermediate 1a | cytoplasm | 1.14.13.72 | ERG25 [Q6CVZ9_KLULA] | -
r_0239: C-4 methyl sterol oxidase | H+ + NADPH + oxygen + zymosterol intermediate 1a -> 2 H2O + NADP(+) + zymosterol intermediate 1b | cytoplasm | 1.14.13.72 | ERG25 [Q6CVZ9_KLULA] | -
r_0240: C-4 methyl sterol oxidase | H+ + NADPH + oxygen + zymosterol intermediate 1b -> H2O + NADP(+) + zymosterol intermediate 1c | cytoplasm | 1.14.13.72 | ERG25 [Q6CVZ9_KLULA] | -
r_0244: C-s24 sterol reductase | ergosta-5,7,22,24(28)-tetraen-3beta-ol + H+ + NADPH -> ergosterol + NADP(+) | endoplasmic reticulum | 1.3.1.71 | ERG4 [Q6CXW6_KLULA] | -
r_0249: CAAX farnesyltransferase | 4-hydroxybenzoate + nonaprenyl diphosphate <-> diphosphate + 2 H+ + nonaprenyl 4-hydroxybenzoate | cytoplasm | 2.5.1.58 | RAM1 [Q6CKY4_KLULA] and RAM2 [Q6CMS8_KLULA] | -
r_0255: catalase | 2 hydrogen peroxide -> 2 H2O + oxygen | cytoplasm | 1.11.1.6 | CTT1 [Q6CQS8_KLULA] | -
r_0256: catalase | 2 hydrogen peroxide -> 2 H2O + oxygen | peroxisome | 1.11.1.6 | CTA1 [Q6CR58_KLULA] | -
r_0303: citrate to cis-aconitate(3-), cytoplasmic | citrate <-> cis-aconitate + H2O | cytoplasm | 4.2.1.3 | ACO1 [YLR304C] | -
r_2305: cis-aconitate(3-) to isocitrate | cis-aconitate + H2O <-> isocitrate | cytoplasm | 4.2.1.3 | ACO1 [YLR304C] | -
r_0312: cysteine synthase | hydrogen sulfide + O-acetyl-L-serine -> acetate + H+ + L-cysteine | cytoplasm | 2.5.1.47, 2.5.1.49 | MET17 [CYSD_KLULA] | -
r_0443: formaldehyde dehydrogenase | formaldehyde + glutathione + NAD -> H+ + NADH + S-formylglutathione | cytoplasm | 1.1.1.-, 1.1.1.1, 1.1.1.284 | SFA1 [Q6CR27_KLULA] | -
r_0533: hexokinase (D-fructose:ATP) | ATP + D-fructose -> ADP + D-fructose 6-phosphate + H+ | cytoplasm | 2.7.1.1 | HXK1 [YFR053C] or HXK2 [HXK_KLULA] | -
r_0534: hexokinase (D-glucose:ATP) | ATP + D-glucose -> ADP + D-glucose 6-phosphate + H+ | cytoplasm | 2.7.1.1, 2.7.1.2 | GLK1 [YCL040W] or HXK1 [YFR053C] or HXK2 [HXK_KLULA] | -
r_0758: myo-inositol-1-phosphate synthase | D-glucose 6-phosphate -> 1D-myo-inositol 1-phosphate | cytoplasm | 5.5.1.4 | INO1 [Q6CQK5_KLULA] | -
r_0888: phosphoglucomutase | D-glucose 6-phosphate <-> D-glucose 1-phosphate | cytoplasm | 5.4.2.2 | PGM2 [YMR105C] or KLLA0_B12694g [Q6CVE3_KLULA] | -
r_1084: UTP-glucose-1-phosphate uridylyltransferase | D-glucose 1-phosphate + H+ + UTP <-> diphosphate + UDP-D-glucose | cytoplasm | 2.7.7.9 | KLLA0_F25652g [Q6CIL7_KLULA] | -
r_1070: UDPglucose 4-epimerase | UDP-D-glucose <-> UDP-D-galactose | cytoplasm | 5.1.3.2, 5.1.3.3 | GAL10 [GAL10_KLULA] | -
r_0535: hexokinase (D-mannose:ATP) | ATP + D-mannose -> ADP + D-mannose 6-phosphate + H+ | cytoplasm | 2.7.1.1 | HXK1 [YFR053C] or HXK2 [HXK_KLULA] | -
r_0902: phosphomannomutase | D-mannose 1-phosphate <-> D-mannose 6-phosphate | cytoplasm | 5.4.2.8 | SEC53 [F2Z6D6_KLULA] | -
r_0566: indole-3-glycerol-phosphate synthase | 1-(2-carboxyphenylamino)-1-deoxy-D-ribulose 5-phosphate + H+ -> 1-C-(indol-3-yl)glycerol 3-phosphate + CO2 + H2O | cytoplasm | 4.1.1.48, 4.1.3.27 | TRP3 [Q6CV69_KLULA] | -
r_0661: isocitrate dehydrogenase (NADP+), peroxisomal | isocitrate + NADP(+) -> 2-oxoglutarate + CO2 + NADPH | peroxisome | 1.1.1.42 | IDP3 [YNL009W] | -
r_0218: aspartate transaminase | 2-oxoglutarate + L-aspartate <-> L-glutamate + oxaloacetate | peroxisome | 2.6.1.1 | AAT2 [Q6CJL3_KLULA] | -
r_1065: tyrosine transaminase | 3-(4-hydroxyphenyl)pyruvate + L-glutamate -> 2-oxoglutarate + L-tyrosine | peroxisome | 2.6.1.1 | AAT2 [Q6CJL3_KLULA] | -
r_0683: L-erythro-4-hydroxyglutamate:2-oxoglutarate aminotransferase | 2-oxoglutarate + erythro-4-hydroxy-L-glutamic acid -> 4-hydroxy-2-oxoglutarate + L-glutamate | peroxisome | 2.6.1.1 | AAT2 [Q6CJL3_KLULA] | -
r_0715: malate dehydrogenase, peroxisomal | (S)-malate + NAD <-> H+ + NADH + oxaloacetate | peroxisome | 1.1.1.37 | MDH3 [Q6CJP3_KLULA] | -
r_0668: itaconate-CoA ligase (ADP-forming) | ATP + CoA + itaconate <-> ADP + itaconyl-CoA + phosphate | mitochondrion | 6.2.1.5 | LSC2 [Q6CXU7_KLULA] and LSC1 [Q6CPP8_KLULA] | -
r_0675: L-allo-threonine aldolase | L-allothreonine -> acetaldehyde + L-glycine | cytoplasm | 4.1.2.48 | GLY1 [Q6CJQ6_KLULA] | -
r_0687: L-hydroxyproline reductase (NADP) | 1-pyrroline-3-hydroxy-5-carboxylic acid + 2 H+ + NADPH -> L-proline + NADP(+) | cytoplasm | 1.5.1.2 | PRO3 [P5CR_KLULA] | -
r_0692: L-threonine deaminase | L-threonine -> 2-oxobutanoate + ammonium | cytoplasm | 4.3.1.17, 4.3.1.19 | CHA1 [Q6CV26_KLULA] | -
r_0693: L-threonine deaminase | L-threonine -> 2-oxobutanoate + ammonium | mitochondrion | 4.3.1.19 | ILV1 [Q6CMJ3_KLULA] | -
r_0016: 2-aceto-2-hydroxybutanoate synthase | 2-oxobutanoate + H+ + pyruvate -> (S)-2-acetyl-2-hydroxybutanoate + CO2 | mitochondrion | 2.2.1.6 | (ILV6 [Q6CKA0_KLULA] and ILV2 [Q6CVE8_KLULA]) or ILV2 [Q6CVE8_KLULA] | -
r_0669: ketol-acid reductoisomerase (2-aceto-2-hydroxybutanoate) | (S)-2-acetyl-2-hydroxybutanoate + H+ + NADPH -> (2R,3R)-2,3-dihydroxy-3-methylpentanoate + NADP(+) | mitochondrion | 1.1.1.86 | ILV5 [Q6CY71_KLULA] | -
r_0353: dihydroxy-acid dehydratase (2,3-dihydroxy-3-methylpentanoate) | (2R,3R)-2,3-dihydroxy-3-methylpentanoate -> (S)-3-methyl-2-oxopentanoate + H2O | mitochondrion | 4.2.1.9 | ILV3 [Q6CJ26_KLULA] | -
r_0698: lanosterol synthase | (S)-2,3-epoxysqualene -> lanosterol | cytoplasm | 5.4.99.7 | ERG7 [Q6CVQ7_KLULA] | -
r_0317: cytochrome P450 lanosterol 14-alpha-demethylase (NADP) | 2 H+ + lanosterol + 3 NADPH + 3 oxygen -> 4,4-dimethyl-5alpha-cholesta-8,14,24-trien-3beta-ol + formate + 4 H2O + 3 NADP(+) | cytoplasm | 1.14.13.70, 1.6.2.4 | ERG11 [Q6CPN0_KLULA] and NCP1 [Q6CRI8_KLULA] | -
r_0231: C-14 sterol reductase | 4,4-dimethyl-5alpha-cholesta-8,14,24-trien-3beta-ol + H+ + NADPH -> 14-demethyllanosterol + NADP(+) | cytoplasm | 1.3.1.70 | ERG24 [Q6CTJ5_KLULA] | -
r_0241: C-4 sterol methyl oxidase (4,4-dimethylzymosterol) | 14-demethyllanosterol + 3 H+ + 3 NADPH + 3 oxygen -> 4beta-methylzymosterol-4alpha-carboxylic acid + 4 H2O + 3 NADP(+) | cytoplasm | 1.14.13.72 | ERG25 [Q6CVZ9_KLULA] | -
r_0235: C-3 sterol dehydrogenase (4-methylzymosterol) | 4beta-methylzymosterol-4alpha-carboxylic acid + NAD -> 3-dehydro-4-methylzymosterol + CO2 + H+ + NADH | cytoplasm | 1.1.1.170 | ERG26 [Q6CSR4_KLULA] | -
r_0721: malonyl-CoA-ACP transacylase | malonyl-CoA + ACP1 <-> carboxyacetyl-ACP + CoA | mitochondrion | 2.3.1.39 | ACP1 [Q6CS95_KLULA] and MCT1 [Q6CRR4_KLULA] | -
r_0796: nucleoside diphosphate kinase | ATP + dADP -> ADP + dATP | cytoplasm | 2.7.4.6 | YNK1 [Q6CS60_KLULA] | -
r_0797: nucleoside diphosphate kinase | ATP + dCDP -> ADP + dCTP | cytoplasm | 2.7.4.6 | YNK1 [Q6CS60_KLULA] | -
r_0798: nucleoside diphosphate kinase | ATP + dGDP -> ADP + dGTP | cytoplasm | 2.7.4.6 | YNK1 [Q6CS60_KLULA] | -
r_0799: nucleoside diphosphate kinase | ATP + dTDP -> ADP + dTTP | cytoplasm | 2.7.4.6 | YNK1 [Q6CS60_KLULA] | -
r_0800: nucleoside diphosphate kinase | ATP + GDP -> ADP + GTP | cytoplasm | 2.7.4.6 | YNK1 [Q6CS60_KLULA] | -
r_0801: nucleoside diphosphate kinase | ATP + IDP -> ADP + ITP | cytoplasm | 2.7.4.6 | YNK1 [Q6CS60_KLULA] | -
r_0802: nucleoside diphosphate kinase | ATP + dIDP <-> ADP + dITP | cytoplasm | 2.7.4.6 | YNK1 [Q6CS60_KLULA] | -
r_0803: nucleoside diphosphate kinase | ATP + dUDP <-> ADP + dUTP | cytoplasm | 2.7.4.6 | YNK1 [Q6CS60_KLULA] | -
r_0811: nucleoside-diphosphate kinase (ATP:UDP) | ATP + UDP -> ADP + UTP | cytoplasm | 2.7.4.6 | YNK1 [Q6CS60_KLULA] | -
r_1069: UDP-N-acetylglucosamine diphosphorylase | H+ + N-acetyl-alpha-D-glucosamine 1-phosphate + UTP <-> diphosphate + UDP-N-acetyl-alpha-D-glucosamine | cytoplasm | 2.7.7.23 | QRI1 [Q6CPW6_KLULA] | -
r_0882: phosphoacetylglucosamine mutase | N-acetyl-D-glucosamine 6-phosphate <-> N-acetyl-alpha-D-glucosamine 1-phosphate | cytoplasm | 5.4.2.3 | PCM1 [Q6CSH9_KLULA] | -
r_0908: phosphoribosyl amino imidazolesuccinocarbozamide synthetase | ATP + L-aspartate + phosphoribosyl-carboxy-aminoimidazole -> 5'-phosphoribosyl-4-(N-succinocarboxamide)-5-aminoimidazole + ADP + H+ + phosphate | cytoplasm | 6.3.2.6 | ADE1 [Q6CUK3_KLULA] | -
r_0151: adenylosuccinate lyase (AICAR) | 5'-phosphoribosyl-4-(N-succinocarboxamide)-5-aminoimidazole -> AICAR + fumarate | cytoplasm | 4.3.2.2 | ADE13 [Q6CVC0_KLULA] | -
r_0940: proline oxidase (NAD) | FAD + L-proline -> 1-pyrroline-5-carboxylate + FADH2 | mitochondrion | 1.5.5.2 | PUT1 [Q6CQH9_KLULA] | -
r_0957: pyrroline-5-carboxylate reductase | 1-pyrroline-5-carboxylate + 2 H+ + NADPH -> L-proline + NADP(+) | cytoplasm | 1.5.1.2 | PRO3 [P5CR_KLULA] | -
r_0961: pyruvate dehydrogenase | CoA + NAD + pyruvate -> acetyl-CoA + CO2 + NADH | mitochondrion | 1.2.4.1, 1.8.1.4, 2.3.1.12 | PDB1 [Q6CKM3_KLULA] and PDA1 [ODPA_KLULA] and LPD1 [Q6CR80_KLULA] and PDX1 [Q6CNU8_KLULA] and LAT1 [Q6CL95_KLULA] | -
r_0986: S-adenosyl-methionine delta-24-sterol-c-methyltransferase | S-adenosyl-L-methionine + zymosterol -> fecosterol + H+ + S-adenosyl-L-homocysteine | cytoplasm | 2.1.1.41 | ERG6 [ERG6_KLULA] | -
r_0243: C-8 sterol isomerase | fecosterol -> episterol | cytoplasm | 5.-.-.- | ERG2 [Q6CL22_KLULA] | -
r_0242: C-5 sterol desaturase | episterol + H+ + NADPH + oxygen -> ergosta-5,7,24(28)-trien-3beta-ol + 2 H2O + NADP(+) | cytoplasm | 1.14.19.20 | ERG3 [Q6CKQ7_KLULA] | -
r_0233: C-22 sterol desaturase (NADP) | ergosta-5,7,24(28)-trien-3beta-ol + H+ + NADPH + oxygen -> ergosta-5,7,22,24(28)-tetraen-3beta-ol + 2 H2O + NADP(+) | cytoplasm | 1.14.19.41 | ERG5 [Q6CR77_KLULA] | -
r_1010: squalene epoxidase (NAD) | H+ + NADH + oxygen + squalene -> (S)-2,3-epoxysqualene + H2O + NAD | endoplasmic reticulum | 1.14.14.17 | ERG1 [Q6CJX6_KLULA] | -
r_1011: squalene epoxidase (NADP) | H+ + NADPH + oxygen + squalene -> (S)-2,3-epoxysqualene + H2O + NADP(+) | endoplasmic reticulum | 1.14.14.17 | ERG1 [Q6CJX6_KLULA] | -
r_1025: sulfate adenylyltransferase | ATP + H+ + sulphate -> 5'-adenylyl sulfate + diphosphate | cytoplasm | 2.7.7.4 | MET3 [MET3_KLULA] | -
r_1030: tetrahydrofolate aminomethyltransferase | 5,10-methenyl-THF + H2O -> 5-formyltetrahydrofolic acid + H+ | mitochondrion | 1.4.4.2, 1.8.1.4, 2.1.2.10 | GCV3 [Q6CY31_KLULA] and GCV1 [Q6CW56_KLULA] and LPD1 [Q6CR80_KLULA] and GCV2 [Q6CR09_KLULA] | -
r_1040: threonine aldolase | L-threonine -> acetaldehyde + L-glycine | cytoplasm | 4.1.2.48 | GLY1 [Q6CJQ6_KLULA] | -
r_2145: 3-oxoacyl-ACP reductase (3-hydroxybutanoyl-ACP) | H+ + NADPH + acetoacetyl-ACP -> NADP(+) + 3-hydroxybutanoyl-ACP | mitochondrion | 1.1.1.100 | OAR1 [Q6CTH4_KLULA] | -
r_2146: 3-oxoacyl-ACP reductase (3-hydroxyhexanoyl-ACP) | H+ + NADPH + 3-oxo-hexanoyl-ACP -> NADP(+) + 3-hydroxyhexanoyl-ACP | mitochondrion | 1.1.1.100 | OAR1 [Q6CTH4_KLULA] | -
r_2147: 3-oxoacyl-ACP reductase (3-hydroxyoctanoyl-ACP) | H+ + NADPH + 3-oxo-octanoyl-ACP -> NADP(+) + 3-hydroxyoctanoyl-ACP | mitochondrion | 1.1.1.100 | OAR1 [Q6CTH4_KLULA] | -
r_2283: acetyl-CoA C-acyltransferase (acetyl-CoA) | CoA + acetoacetyl-CoA -> 2 acetyl-CoA | peroxisome | 2.3.1.16 | POT1 [Q6CKG4_KLULA] | -
r_2284: acetyl-CoA C-acyltransferase (butanoyl-CoA) | CoA + 3-oxohexanoyl-CoA -> acetyl-CoA + butanoyl-CoA | peroxisome | 2.3.1.16 | POT1 [Q6CKG4_KLULA] | -
r_2285: acetyl-CoA C-acyltransferase (hexanoyl-CoA) | CoA + 3-oxooctanoyl-CoA -> acetyl-CoA + hexanoyl-CoA | peroxisome | 2.3.1.16 | POT1 [Q6CKG4_KLULA] | -
r_2286: acetyl-CoA C-acyltransferase (stearoyl-CoA) | CoA + 3-oxoicosanoyl-CoA -> acetyl-CoA + stearoyl-CoA | peroxisome | 2.3.1.16 | POT1 [Q6CKG4_KLULA] | -
r_2287: acetyl-CoA C-acyltransferase (icosanoyl-CoA) | CoA + 3-oxodocosanoyl-CoA -> acetyl-CoA + icosanoyl-CoA | peroxisome | 2.3.1.16 | POT1 [Q6CKG4_KLULA] | -
r_2288: acetyl-CoA C-acyltransferase (docosanoyl-CoA) | CoA + 3-oxotetracosanoyl-CoA -> acetyl-CoA + docosanoyl-CoA | peroxisome | 2.3.1.16 | POT1 [Q6CKG4_KLULA] | -
r_2289: acetyl-CoA C-acyltransferase (cis-tetradec-7-enoyl-CoA) | CoA + 3-oxo-cis-hexadec-9-enoyl-CoA -> acetyl-CoA + cis-tetradec-7-enoyl-CoA | peroxisome | 2.3.1.16 | POT1 [Q6CKG4_KLULA] | -
r_2290: acetyl-CoA C-acyltransferase (cis-dodec-5-enoyl-CoA) | CoA + 3-oxo-cis-tetradec-7-enoyl-CoA -> acetyl-CoA + cis-dodec-5-enoyl-CoA | peroxisome | 2.3.1.16 | POT1 [Q6CKG4_KLULA] | -
r_2291: acetyl-CoA C-acyltransferase (cis-dec-3-enoyl-CoA) | CoA + 3-oxo-cis-dodec-5-enoyl-CoA -> acetyl-CoA + cis-dec-3-enoyl-CoA | peroxisome | 2.3.1.16 | POT1 [Q6CKG4_KLULA] | -
r_2292: acetyl-CoA C-acyltransferase (cis-hexadec-7-enoyl-CoA) | CoA + 3-oxo-cis-octadec-9-enoyl-CoA -> acetyl-CoA + cis-hexadec-7-enoyl-CoA | peroxisome | 2.3.1.16 | POT1 [Q6CKG4_KLULA] | -
r_2293: acetyl-CoA C-acyltransferase (cis-tetradec-5-enoyl-CoA) | CoA + 3-oxo-cis-hexadec-7-enoyl-CoA -> acetyl-CoA + cis-tetradec-5-enoyl-CoA | peroxisome | 2.3.1.16 | POT1 [Q6CKG4_KLULA] | -
r_2294: acetyl-CoA C-acyltransferase (cis-dodec-3-enoyl-CoA) | CoA + 3-oxo-cis-tetradec-5-enoyl-CoA -> acetyl-CoA + cis-dodec-3-enoyl-CoA | peroxisome | 2.3.1.16 | POT1 [Q6CKG4_KLULA] | -